Lipid metabolism > glycerolipid biosynthesis > phosphatidate > lyso-glycerophospholipid acyltransferase
Allium sativum, MapMan bin assignment (PLAZA 5.0)

Identifier: 5.2.1.5
Parent bin: Lipid metabolism > glycerolipid biosynthesis > phosphatidate

Genes assigned to this bin (1):
- Asa3G00065
